Organism: Aquilegia coerulea
Source: AcoeruleaCyc enzyme list, placed on PMN pathways by enzyme name (computationally predicted pathway/genome database)

Steps:
1. ATP + L-methionine + H2O => S-adenosyl-L-methionine + phosphate + diphosphate (EC 2.5.1.6)
   enzyme: methionine adenosyltransferase, encoded by Aqcoe2G255600, Aqcoe5G294300, Aqcoe5G249400, Aqcoe1G132000
2. S-adenosyl-L-methionine => 3 H+ + L-nicotianamine + 3 S-methyl-5'-thioadenosine (EC 2.5.1.43)
   enzyme: nicotianamine synthase, encoded by Aqcoe2G275100, Aqcoe7G325800, Aqcoe7G325900, Aqcoe7G327600, Aqcoe7G327800, Aqcoe7G325700, Aqcoe7G326100, Aqcoe7G328100
3. L-nicotianamine + 2-oxoglutarate <=> L-glutamate + 3''-deamino-3''-oxonicotianamine (EC 2.6.1.80)
   enzyme: nicotianamine transferase, encoded by Aqcoe1G497700, Aqcoe1G253900
4. 3''-deamino-3''-oxonicotianamine + NAD(P)H + H+ => 2'-deoxymugineate + NAD(P)+ (EC 1.1.1.285)
   no enzyme is linked to this step in the database

Genes (14): Aqcoe2G255600, Aqcoe5G294300, Aqcoe5G249400, Aqcoe1G132000, Aqcoe2G275100, Aqcoe7G325800, Aqcoe7G325900, Aqcoe7G327600, Aqcoe7G327800, Aqcoe7G325700, Aqcoe7G326100, Aqcoe7G328100, Aqcoe1G497700, Aqcoe1G253900

The pathway described above is: 2'-deoxymugineic acid phytosiderophore biosynthesis

Identifier: PWY-5912
Synonyms: DMA biosynthesis; Fe acquisition; iron acquisition; strategy II Fe-acquisition
Pathway class: Siderophore and Metallophore Biosynthesis
Linked pathways: 2'-deoxymugineate -> iron reduction and absorption -> Fe(III)-phytosiderophore transport -> hydroxylated mugineic acid phytosiderophore biosynthesis
Expected taxonomic range: Poaceae
Expected taxonomic range: Poaceae
References: PMID 16926158, 18034312, 15781441, 17951455, 11346963

Summary (from the reference record of this pathway):
Higher plants display different mechanisms of iron absorption the dicots and non-grass monocots extrude both protons and reducing substances from the roots and increase ferric reductases activity in the root plasma membrane in response to Fe deficiency referred to as Strategy I or iron reduction and absorption. The graminaceous monocots or Strategy II plants solubilize Fe by secreting phytosiderophores or mugineate's as seen in Fe(III)-phytosiderophore transport. The uptake is said to be facilitated by a putative transporter for the phytosiderophore-ferric Fe(III)-PS complex without a reduction process. The secreted mugineate's solubilize Fe3+ in the rhizosphere and is reabsorbed as Fe(III)-MA complex into the root plasma membrane [PMID 15781441]. Among the grasses rice is the least efficient in Fe uptake and is prone to Fe deficiency. A mutant isolated with a defective nicotianamine transferase 1 NAAT enzyme exhibited higher Fe accumulation, it is shown that the interruption of MA biosynthesis increases the plant's potential to trigger latent Fe-accumulation systems in rice [PMID 17951455]. NAS and NAATactivities have to increase for a corresponding increase in the secretion of MA's in Fe-deficient plants. Metabolic engineering of these enzymes in Fe-deficient crops is a desired goal in agricultural biotechnology. Hordeum vulgare is resistant to Fe deficiency and most of the genes and corresponding enzymes of mugineate biosynthetic pathway have been isolated and characterized [PMID 11346963]. All these enzymes are expressed in roots of Fe-deficient plants.
